L-leucine biosynthesis in Pseudoxanthomonas suwonensis 11-1

Class: Amino-acid biosynthesis. Proteins placed by automatic annotation (unreviewed entries).

Sub-pathway: L-leucine from 3-methyl-2-oxobutanoate
Step 1 of 4: 2-isopropylmalate synthase (EC 2.3.3.13). Genes: leuA (Psesu_0441, E6WQ51)
  3-methyl-2-oxobutanoate + acetyl-CoA + H2O = (2S)-2-isopropylmalate + CoA + H(+) [RHEA:21524]
Step 2 of 4: 3-isopropylmalate dehydratase (EC 4.2.1.33). Genes: leuC (Psesu_0436, E6WQ46), leuD (Psesu_0437, E6WQ47)
  (2R,3S)-3-isopropylmalate = (2S)-2-isopropylmalate [RHEA:32287]
Step 3 of 4: 3-isopropylmalate dehydrogenase (EC 1.1.1.85). Genes: leuB (Psesu_0439, E6WQ49)
  (2R,3S)-3-isopropylmalate + NAD(+) = 4-methyl-2-oxopentanoate + CO2 + NADH [RHEA:32271]
